EMBL GEMs Lentibacter algarum DSM 24677: Threonine and Lysine Metabolism
Organism: Lentibacter algarum DSM 24677
13 reactions and 14 genes.
The model file names no subsystems; reactions are grouped by the subsystem or pathway that their identifiers have in BiGG, VMH, KEGG or MetaCyc, so a group may be only a fragment of its pathway.

- L-Aspartate + ATP <-> 4-Phospho-L-aspartate + ADP in the cytosol. Aspartate kinase (EC 2.7.2.4), encoded by DSM117340_RS10375 [WP_089889442_1].
- L-Aspartate 4-semialdehyde + Nicotinamide adenine dinucleotide phosphate + Phosphate <-> 4-Phospho-L-aspartate + H+ + Nicotinamide adenine dinucleotide phosphate - reduced in the cytosol. Aspartate-semialdehyde dehydrogenase (EC 1.2.1.11), encoded by DSM117340_RS13090 [WP_089892464_1].
- L-Allo-threonine + Nicotinamide adenine dinucleotide phosphate <-> L-2-Amino-3-oxobutanoate + H+ + Nicotinamide adenine dinucleotide phosphate - reduced in the cytosol. L-allo-threonine dehydrogenase (EC 1.1.1.381), no gene assigned.
- L-Homoserine + Nicotinamide adenine dinucleotide phosphate <-> L-Aspartate 4-semialdehyde + H+ + Nicotinamide adenine dinucleotide phosphate - reduced in the cytosol. Homoserine dehydrogenase (NADPH) (EC 1.1.1.3), encoded by WP_089889466.1.
- L-Aspartate 4-semialdehyde + Pyruvate -> 2,3-Dihydrodipicolinate + H+ + 2 H2O in the cytosol. Dihydrodipicolinate synthase, encoded by dapA [WP_089893121_1] or WP_089894727.1.
- 2,3-Dihydrodipicolinate + H+ + Nicotinamide adenine dinucleotide phosphate - reduced -> Nicotinamide adenine dinucleotide phosphate + 2,3,4,5-Tetrahydrodipicolinate in the cytosol. Dihydrodipicolinate reductase (NADPH) (EC 1.3.1.26), encoded by WP_089893158.1.
- H2O + Succinyl-CoA + 2,3,4,5-Tetrahydrodipicolinate -> Coenzyme A + N-Succinyl-2-L-amino-6-oxoheptanedioate in the cytosol. Tetrahydrodipicolinate succinylase (EC 2.3.1.117), encoded by dapD [WP_089886896_1].
- 2-Oxoglutarate + N-Succinyl-LL-2,6-diaminoheptanedioate <-> L-Glutamate + N-Succinyl-2-L-amino-6-oxoheptanedioate in the cytosol. Succinyldiaminopimelate transaminase (EC 2.6.1.17), encoded by DSM117340_RS00555 [WP_089887005_1] or DSM117340_RS15895 [WP_089893968_1].
- ATP + L-Homoserine -> ADP + H+ + O-Phospho-L-homoserine in the cytosol. Homoserine kinase (EC 2.7.1.39), no gene assigned.
- H2O + O-Phospho-L-homoserine -> Phosphate + L-Threonine in the cytosol. Threonine synthase (EC 4.2.3.1), encoded by thrC [WP_089887279_1].
- H2O + N-Succinyl-LL-2,6-diaminoheptanedioate -> LL-2,6-Diaminoheptanedioate + Succinate in the cytosol. Succinyl-diaminopimelate desuccinylase (EC 3.5.1.18), encoded by dapE [WP_089887126_1] or DSM117340_RS13135 [WP_089892490_1].
- LL-2,6-Diaminoheptanedioate <-> Meso-2,6-Diaminoheptanedioate in the cytosol. Diaminopimelate epimerase (EC 5.1.1.7), encoded by WP_089893027.1.
- Meso-2,6-Diaminoheptanedioate + H+ -> CO2 + L-Lysine in the cytosol. Diaminopimelate decarboxylase (EC 4.1.1.20), encoded by lysA [WP_089887716_1].